A KEGG organism pathway
Organism: Dietzia lutea (Prokaryotes > Bacteria > Actinomycetota > Dietzia)
Projected from a reference pathway through KEGG orthologs, so not all of it need apply to this organism.

[Reaction sequence 1 (genes listed for only part of it)]
(1) GTP => Formamidopyrimidine nucleoside triphosphate. GTP + H2O <=> Formamidopyrimidine nucleoside triphosphate (R00428, EC 3.5.4.16). Catalysed by GTP cyclohydrolase IA: A6035_03045.
(2) Formamidopyrimidine nucleoside triphosphate => 2,5-Diaminopyrimidine nucleoside triphosphate. Formamidopyrimidine nucleoside triphosphate + H2O <=> 2,5-Diaminopyrimidine nucleoside triphosphate + Formate (R05046, EC 3.5.4.16). Catalysed by GTP cyclohydrolase IA: A6035_03045.
(3) 2,5-Diaminopyrimidine nucleoside triphosphate <=> 2,5-Diamino-6-(5'-triphosphoryl-3',4'-trihydroxy-2'-oxopentyl)-amino-4-oxopyrimidine (R05048, EC 3.5.4.16). Catalysed by GTP cyclohydrolase IA: A6035_03045.
(4) 2,5-Diamino-6-(5'-triphosphoryl-3',4'-trihydroxy-2'-oxopentyl)-amino-4-oxopyrimidine => 7,8-Dihydroneopterin 3'-triphosphate. 7,8-Dihydroneopterin 3'-triphosphate + H2O <=> 2,5-Diamino-6-(5'-triphosphoryl-3',4'-trihydroxy-2'-oxopentyl)-amino-4-oxopyrimidine (R04639, EC 3.5.4.16). Catalysed by GTP cyclohydrolase IA: A6035_03045.
(5) 7,8-Dihydroneopterin 3'-triphosphate => Dihydroneopterin phosphate. Reaction R04638. No gene is listed for this step.
(6) Dihydroneopterin phosphate => 7,8-Dihydroneopterin. Reaction R04621. No gene is listed for this step.
* Alternative to steps 5-6: 7,8-Dihydroneopterin 3'-triphosphate => 7,8-Dihydroneopterin. 7,8-Dihydroneopterin 3'-triphosphate + 3 H2O <=> 7,8-Dihydroneopterin + 3 Orthophosphate (R04620, EC 3.1.3.1). Catalysed by alkaline phosphatase D: A6035_14250.
(7) 7,8-Dihydroneopterin => 6-(Hydroxymethyl)-7,8-dihydropterin. 7,8-Dihydroneopterin <=> Glycolaldehyde + 6-(Hydroxymethyl)-7,8-dihydropterin (R03504, EC 4.1.2.25). Catalysed by 7,8-dihydroneopterin aldolase/epimerase/oxygenase: A6035_03055.
(8) 6-(Hydroxymethyl)-7,8-dihydropterin => 6-Hydroxymethyl-7,8-dihydropterin diphosphate. ATP + 6-(Hydroxymethyl)-7,8-dihydropterin <=> AMP + 6-Hydroxymethyl-7,8-dihydropterin diphosphate (R03503, EC 2.7.6.3). Catalysed by 2-amino-4-hydroxy-6-hydroxymethyldihydropteridine diphosphokinase: A6035_03060.
(9) From the product of step 7: 6-(Hydroxymethyl)-7,8-dihydropterin => Dihydropteroate. 6-(Hydroxymethyl)-7,8-dihydropterin + 4-Aminobenzoate <=> Dihydropteroate + H2O (R03066, EC 2.5.1.15). Catalysed by dihydropteroate synthase: A6035_03050.
(10) From the product of step 8: 6-Hydroxymethyl-7,8-dihydropterin diphosphate => Dihydropteroate. 6-Hydroxymethyl-7,8-dihydropterin diphosphate + 4-Aminobenzoate <=> Diphosphate + Dihydropteroate (R03067, EC 2.5.1.15). Catalysed by dihydropteroate synthase: A6035_03050.
(11) Dihydropteroate => Dihydrofolate. ATP + Dihydropteroate + L-Glutamate <=> ADP + Orthophosphate + Dihydrofolate (R02237, EC 6.3.2.12, 6.3.2.17). Catalysed by dihydrofolate synthase / folylpolyglutamate synthase: A6035_05640.
(12) Dihydrofolate <=> Tetrahydrofolate. Tetrahydrofolate + NAD+ <=> Dihydrofolate + NADH + H+ (R00936, EC 1.5.1.3). Catalysed by dihydrofolate reductase: A6035_11145. Alternatively: Tetrahydrofolate + NADP+ <=> Dihydrofolate + NADPH + H+ (R00939, EC 1.5.1.3). Catalysed by dihydrofolate reductase: A6035_11145.

[Reaction sequence 2 (genes listed for only part of it)]
(1) GTP => (8S)-3',8-Cyclo-7,8-dihydroguanosine 5'-triphosphate. GTP + S-Adenosyl-L-methionine + Reduced acceptor <=> (8S)-3',8-Cyclo-7,8-dihydroguanosine 5'-triphosphate + 5'-Deoxyadenosine + L-Methionine + Acceptor (R09394, EC 4.1.99.22). Catalysed by GTP 3',8-cyclase: A6035_01365.
(2) (8S)-3',8-Cyclo-7,8-dihydroguanosine 5'-triphosphate => Precursor Z. (8S)-3',8-Cyclo-7,8-dihydroguanosine 5'-triphosphate + H2O <=> Precursor Z + Diphosphate (R11372, EC 4.6.1.17). Catalysed by cyclic pyranopterin monophosphate synthase: A6035_01305.
(3) Precursor Z => Molybdopterin. Precursor Z + 2 Thiocarboxy-[sulfur-carrier protein] <=> Molybdopterin + 2 Sulfur-carrier protein (R09395, EC 2.8.1.12). Catalysed by molybdopterin synthase catalytic subunit: A6035_01300.
(4) Molybdopterin => Adenylated molybdopterin. Reaction R09726. No gene is listed for this step.
(5) Adenylated molybdopterin => Molybdoenzyme molybdenum cofactor. Adenylated molybdopterin + Molybdate <=> Molybdoenzyme molybdenum cofactor + AMP + H2O (R09735, EC 2.10.1.1). Catalysed by molybdopterin molybdotransferase: A6035_01355, A6035_10870.

[Further reactions]
* GTP => 2,5-Diamino-6-(5-phospho-D-ribosylamino)pyrimidin-4(3H)-one. GTP + 4 H2O <=> Formate + 2,5-Diamino-6-(5-phospho-D-ribosylamino)pyrimidin-4(3H)-one + 2 Orthophosphate (R00425, EC 3.5.4.25). Catalysed by 3,4-dihydroxy 2-butanone 4-phosphate synthase / GTP cyclohydrolase II: A6035_08150.
* 7,8-Dihydroneopterin => 7,8-Dihydroxanthopterin. 7,8-Dihydroneopterin + Oxygen <=> 7,8-Dihydroxanthopterin + Formate + Glycolaldehyde (R11037, EC 1.13.11.81). Catalysed by 7,8-dihydroneopterin aldolase/epimerase/oxygenase: A6035_03055.
* 7,8-Dihydroneopterin <=> 7,8-Dihydromonapterin (R11073, EC 5.1.99.8). Catalysed by 7,8-dihydroneopterin aldolase/epimerase/oxygenase: A6035_03055.
* Dihydrofolate <=> Folate. Dihydrofolate + NAD+ <=> Folate + NADH + H+ (R02235, EC 1.5.1.3). Catalysed by dihydrofolate reductase: A6035_11145.
* Folate => Tetrahydrofolate. Tetrahydrofolate + 2 NAD+ <=> Folate + 2 NADH + 2 H+ (R00937, EC 1.5.1.3). Catalysed by dihydrofolate reductase: A6035_11145.
* Tetrahydrofolate <=> THF-L-glutamate. ATP + Tetrahydrofolate + L-Glutamate <=> ADP + Orthophosphate + THF-L-glutamate (R00942, EC 6.3.2.17). Catalysed by dihydrofolate synthase / folylpolyglutamate synthase: A6035_05640.
* Folate => Tetrahydrofolate. Tetrahydrofolate + 2 NADP+ <=> Folate + 2 NADPH + 2 H+ (R00940, EC 1.5.1.3). Catalysed by dihydrofolate reductase: A6035_11145.
* Dihydrofolate <=> Folate. Dihydrofolate + NADP+ <=> Folate + NADPH + H+ (R02236, EC 1.5.1.3). Catalysed by dihydrofolate reductase: A6035_11145.
* 4a-Hydroxytetrahydrobiopterin => Dihydrobiopterin. 4a-Hydroxytetrahydrobiopterin <=> Dihydrobiopterin + H2O (R04734, EC 4.2.1.96). Catalysed by 4a-hydroxytetrahydrobiopterin dehydratase: A6035_02190.
* 7,8-Dihydrobiopterin => Tetrahydrobiopterin. Tetrahydrobiopterin + NADP+ <=> 7,8-Dihydrobiopterin + NADPH + H+ (R11765, EC 1.5.1.3). Catalysed by dihydrofolate reductase: A6035_11145.
* Chorismate => 4-Amino-4-deoxychorismate. Chorismate + L-Glutamine <=> 4-Amino-4-deoxychorismate + L-Glutamate (R01716, EC 2.6.1.85). Catalysed by para-aminobenzoate synthetase component II: A6035_00200; para-aminobenzoate synthetase component I: A6035_10805.
* 4-Amino-4-deoxychorismate => 4-Aminobenzoate. 4-Amino-4-deoxychorismate <=> 4-Aminobenzoate + Pyruvate (R05553, EC 4.1.3.38). Catalysed by 4-amino-4-deoxychorismate lyase: A6035_03925.
* THF-polyglutamate <=> THF-polyglutamate. ATP + THF-polyglutamate(n) + L-Glutamate <=> ADP + Orthophosphate + THF-polyglutamate(n+1) (R04241, EC 6.3.2.17). Catalysed by dihydrofolate synthase / folylpolyglutamate synthase: A6035_05640.

This pathway is Folate biosynthesis - Dietzia lutea.
KEGG pathway dlu00790
Class: Metabolism > Metabolism of cofactors and vitamins

[Modules complete in this genome]
* Tetrahydrofolate biosynthesis, GTP => THF (M00126)
